Folate Metabolism in Proteiniclasticum ruminis DSM 24773
Subsystem of EMBL GEMs Proteiniclasticum ruminis DSM 24773, a genome-scale metabolic model of Proteiniclasticum ruminis DSM 24773. It holds 9 reactions and 10 genes.
The model file names no subsystems; reactions are grouped by the subsystem or pathway that their identifiers have in BiGG, VMH, KEGG or MetaCyc, so a group may be only a fragment of its pathway.

- NADPH + Folate → 7,8-Dihydrofolate + NADP+ in the cytosol. Folate reductase (EC 1.5.1.3), encoded by WP_031577452.1.
- 2 H+ + 5forthf c → 5,10-Methenyltetrahydrofolate + Ammonium in the cytosol. Formimidoyltransferase cyclodeaminase reversible (EC 4.3.1.4), no gene assigned.
- H2O + 5,10-Methenyltetrahydrofolate ⇌ 10-Formyltetrahydrofolate + H+ in the cytosol. Methenyltetrahydrofolate cyclohydrolase (EC 3.5.4.9), encoded by WP_031572940.1 or WP_031574775.1 or WP_031576355.1.
- 5,10-Methylenetetrahydrofolate + NADP+ ⇌ 5,10-Methenyltetrahydrofolate + NADPH in the cytosol. Methylenetetrahydrofolate dehydrogenase (NADP) (EC 1.5.1.5), encoded by WP_031576355.1.
- Glycolaldehyde + H2O + NAD+ → Glycolate + 2 H+ + NADH in the cytosol. Glycolaldehyde dehydrogenase (EC 1.2.1.21), no gene assigned.
- L-Glutamate + 5forthf c ⇌ H+ + 5,6,7,8-Tetrahydrofolate + N-Formimidoyl-L-glutamate in the cytosol. Formimidoyltransferase cyclodeaminase (EC 4.3.1.4), encoded by WP_031576390.1.
- ATP + Formate + 5,6,7,8-Tetrahydrofolate → 10-Formyltetrahydrofolate + ADP + Phosphate in the cytosol. Formate-tetrahydrofolate ligase (EC 6.3.4.3), encoded by WP_031574775.1 or WP_031576355.1.
- Glycine + NAD+ + 5,6,7,8-Tetrahydrofolate → CO2 + 5,10-Methylenetetrahydrofolate + NADH + Ammonium in the cytosol. Glycine Cleavage System (EC 2.1.2.10), encoded by WP_031573051.1 and WP_031573053.1 and WP_031573055.1 and WP_031573057.1 and WP_031573059.1.
- 5,10-Methylenetetrahydrofolate + NAD+ → 5,10-Methenyltetrahydrofolate + NADH in the cytosol. Methylenetetrahydrofolate dehydrogenase  NAD (EC 1.5.1.15), encoded by WP_031576355.1.

Genes: WP_031577452.1, WP_031574775.1, WP_031576355.1, WP_031576390.1, WP_031573051.1, WP_031573053.1, WP_031573055.1, WP_031573057.1, WP_031573059.1, WP_031572940.1